Cell wall organisation > pectin > homogalacturonan > biosynthesis
Chenopodium quinoa, MapMan bin assignment (PLAZA 5.0)

Identifier: 21.3.1.1
Parent bin: Cell wall organisation > pectin > homogalacturonan
Child terms with annotated genes: Cell wall organisation > pectin > homogalacturonan > biosynthesis > GAUT1:GAUT7 galacturonosyltransferase heterodimer (2); Cell wall organisation > pectin > homogalacturonan > biosynthesis > methyltransferase (QUA) (2); Cell wall organisation > pectin > homogalacturonan > biosynthesis > methyltransferase (CGR) (4)

Cell wall organisation > pectin > homogalacturonan > biosynthesis > GAUT1:GAUT7 galacturonosyltransferase heterodimer (2):
- AUR62033387
- LOC110714624 (polygalacturonate 4-alpha-galacturonosyltransferase-like)

Cell wall organisation > pectin > homogalacturonan > biosynthesis > methyltransferase (QUA) (2):
LOC110713918, LOC110731737

Cell wall organisation > pectin > homogalacturonan > biosynthesis > methyltransferase (CGR) (4):
LOC110685780, LOC110740018, AUR62004041, AUR62030893
